(R)-pantothenate biosynthesis in Richelia intracellularis HH01

Class: Cofactor biosynthesis. Proteins placed by automatic annotation (unreviewed entries).

Sub-pathway: (R)-pantoate from 3-methyl-2-oxobutanoate
Step 1 of 2: 3-methyl-2-oxobutanoate hydroxymethyltransferase (EC 2.1.2.11). Genes: panB (RINTHH_17110, M1X647)
  (6R)-5,10-methylene-5,6,7,8-tetrahydrofolate + 3-methyl-2-oxobutanoate + H2O = 2-dehydropantoate + (6S)-5,6,7,8-tetrahydrofolate [RHEA:11824]

Sub-pathway: beta-alanine from L-aspartate
Step 1 of 1: aspartate 1-decarboxylase (EC 4.1.1.11). Genes: panD (RINTHH_17340, M1WT79)
  L-aspartate + H(+) = beta-alanine + CO2 [RHEA:19497]

Sub-pathway: (R)-pantothenate from (R)-pantoate and beta-alanine
Step 1 of 1: pantoate--beta-alanine ligase (AMP-forming) (EC 6.3.2.1); (d)CMP kinase (EC 2.7.4.25). Genes: panC/cmk (RINTHH_12090, M1WSC0)
  (R)-pantoate + beta-alanine + ATP = (R)-pantothenate + AMP + diphosphate + H(+) [RHEA:10912]
  CMP + ATP = CDP + ADP [RHEA:11600]
  dCMP + ATP = dCDP + ADP [RHEA:25094]
